MapMan bin: Vesicle trafficking > ER export trafficking > vesicle tethering > TRAPP-I tethering complex > component TRAPPC1/BET5
Species: Musa acuminata
Database: MapMan bin assignment (PLAZA 5.0)
Identifier: 22.1.3.1.1
Parent bin: Vesicle trafficking > ER export trafficking > vesicle tethering > TRAPP-I tethering complex

Genes assigned to this bin (2):
- Ma06_g04470
- Ma05_g25770
